NAD(+) biosynthesis in Acetivibrio straminisolvens JCM 21531

Class: Cofactor biosynthesis. Proteins placed by automatic annotation (unreviewed entries).

Sub-pathway: iminoaspartate from L-aspartate (oxidase route)
Step 1 of 1: L-aspartate oxidase (EC 1.4.3.16). Genes: JCM21531_2386 (W4V836)
  L-aspartate + O2 = iminosuccinate + H2O2 [RHEA:25876]

Sub-pathway: nicotinate D-ribonucleotide from nicotinate
Step 1 of 1: nicotinate phosphoribosyltransferase (EC 6.3.4.21). Genes: JCM21531_3431 (W4VAT5)
  5-phospho-alpha-D-ribose 1-diphosphate + nicotinate + ATP + H2O = nicotinate beta-D-ribonucleotide + ADP + phosphate + diphosphate [RHEA:36163]

Sub-pathway: deamido-NAD(+) from nicotinate D-ribonucleotide
Step 1 of 1: nicotinate-nucleotide adenylyltransferase (EC 2.7.7.18). Genes: nadD (JCM21531_3298, W4V955)
  nicotinate beta-D-ribonucleotide + ATP + H(+) = deamido-NAD(+) + diphosphate [RHEA:22860]

Sub-pathway: NAD(+) from deamido-NAD(+) (ammonia route)
Step 1 of 1: NAD(+) synthase (EC 6.3.1.5). Genes: JCM21531_2381 (W4V824)
  deamido-NAD(+) + NH4(+) + ATP = AMP + diphosphate + NAD(+) + H(+) [RHEA:21188]

Sub-pathway: quinolinate from iminoaspartate
Step 1 of 1: quinolinate synthase (EC 2.5.1.72). Genes: nadA (JCM21531_2385, W4V7X0)
  iminosuccinate + dihydroxyacetone phosphate = quinolinate + phosphate + 2 H2O + H(+) [RHEA:25888]

Not placed at a step:
Other members. Genes: JCM21531_2388 (W4V6W4)
